One subsystem of Gut microbiome atlas model msp_0253, a genome-scale metabolic model of unclassified Bilophila (metagenomic species pangenome msp_0253): 7 reactions.
The model file names no subsystems; reactions are grouped by the subsystem or pathway that their identifiers have in BiGG, VMH, KEGG or MetaCyc, so a group may be only a fragment of its pathway.

reaction | equation | compartment | EC | gene rule | PMID
ATP:4-amino-5-hydroxymethyl-2-methylpyrimidine 5-phosphotransferase | ATP + Toxopyrimidine → ADP + 4-Amino-5-phosphomethyl-2-methylpyrimidine | cytosol | 2.7.1.49 | - | -
ATP:4-amino-2-methyl-5-phosphomethylpyrimidine phosphotransferase | ATP + 4-Amino-5-phosphomethyl-2-methylpyrimidine ⇌ ADP + 4-Amino-2-methyl-5-diphosphomethylpyrimidine | cytosol | 2.7.4.7 | - | -
2-Methyl-4-amino-5-hydroxymethylpyrimidine-diphosphate:4-methyl-5- | H+ + 4-Methyl-5--2-phosphoethyl-thiazole + 4-Amino-2-methyl-5-diphosphomethylpyrimidine ⇌ PPi + Thiamine phosphate | cytosol | 2.5.1.3 | - | -
ATP:thiamin-phosphate phosphotransferase | ATP + Thiamine phosphate ⇌ ADP + TPP | cytosol | 2.7.4.16 | - | -
thiamin phosphatase, extracellular | H2O + Thiamine phosphate → Phosphate + H+ + Thiamin | cytosol | 3.1.3.-, 3.1.3.2 | - | -
ATP:4-methyl-5-(2-hydroxyethyl)-thiazole 2-phosphotransferase | ATP + 4-Methyl-5--2-hydroxyethyl-thiazole → ADP + 4-Methyl-5--2-phosphoethyl-thiazole | cytosol | 2.7.1.50 | - | -
L-cysteine:[ThiI] sulfurtransferase | L-Cysteine + C15811 ⇌ L-Alanine + C15812 | cytosol | 2.8.1.7 | - | -

Subsystem: Thiamine metabolism